Organism: Beta vulgaris subsp. vulgaris
Source: MapMan bin assignment (MapMan store resource 534)

Genes assigned to this bin (1):
- bv6_132420_tkgx

MapMan bin: RNA processing > organelle machinery > pre-RNA splicing > plastidial RNA splicing > group-II intron splicing RNA helicase (RH3)
Identifier: 16.6.1.1.10
Parent bin: RNA processing > organelle machinery > pre-RNA splicing > plastidial RNA splicing
